Malonyl-CoA biosynthesis in Caldibacillus debilis GB1

Class: Lipid metabolism. Proteins placed by automatic annotation (unreviewed entries).

Sub-pathway: malonyl-CoA from acetyl-CoA
Step 1 of 1: biotin carboxylase (EC 6.3.4.14). Genes: Cdeb_00757 (A0A420VEQ1)
  N(6)-biotinyl-L-lysyl-[protein] + hydrogencarbonate + ATP = N(6)-carboxybiotinyl-L-lysyl-[protein] + ADP + phosphate + H(+) [RHEA:13501]
Step 1 of 1: acetyl-CoA carboxytransferase (EC 2.1.3.15). Genes: accD (Cdeb_02918, A0A420VIG0), accA (Cdeb_02917, A0A420VIG1)
  N(6)-carboxybiotinyl-L-lysyl-[protein] + acetyl-CoA = N(6)-biotinyl-L-lysyl-[protein] + malonyl-CoA [RHEA:54728]
